Organism: Solanum lycopersicum

Receptors in cell-cell communication lists:
- LOC101251805: listed by PlantPhoneDB; from orthologs
- SlMMP1: listed by PlantPhoneDB; from orthologs
- SlMMP2: listed by PlantPhoneDB; from orthologs

Ligand: K4C8D1